MapMan bin: Protein biosynthesis > organelle machinery > translation initiation > initiation factor (IF-2)
Species: Micromonas commoda
Database: MapMan bin assignment (PLAZA 5.0)
Identifier: 17.7.3.3
Parent bin: Protein biosynthesis > organelle machinery > translation initiation

Genes assigned to this bin (2):
- MCO07G750
- MCO10G395
